Pathway: Glyoxylate and dicarboxylate metabolism - Methylophaga marina
KEGG pathway mmaf00630
Organism: Methylophaga marina (Prokaryotes > Bacteria > other Gammaproteobacteria > Methylophaga)
Projected from a reference pathway through KEGG orthologs, so not all of it need apply to this organism.
Class: Metabolism > Carbohydrate metabolism

[Reactions]
  2-Phosphoglycolate => Glycolate. 2-Phosphoglycolate + H2O <=> Glycolate + Orthophosphate (R01334, EC 3.1.3.18). Catalysed by phosphoglycolate phosphatase: gph1 (GCM100_02920), GCM100_10870, GCM100_22490.
  Hydrogen peroxide => Oxygen. 2 Hydrogen peroxide <=> Oxygen + 2 H2O (R00009, EC 1.11.1.6). Catalysed by catalase: GCM100_01740, katB (GCM100_09690), GCM100_25210.
  Glycine => L-Serine. 5,10-Methylenetetrahydrofolate + Glycine + H2O <=> Tetrahydrofolate + L-Serine (R00945, EC 2.1.2.1). Catalysed by glycine hydroxymethyltransferase: GCM100_26490.
  Glycine => Ammonia. Glycine + Tetrahydrofolate + NAD+ <=> 5,10-Methylenetetrahydrofolate + Ammonia + CO2 + NADH + H+ (R01221, EC 1.4.1.27). Catalysed by dihydrolipoyl dehydrogenase: GCM100_09070, lpdA (GCM100_28590); glycine cleavage system T protein (aminomethyltransferase): GCM100_16770, GCM100_16780; glycine cleavage system H protein: GCM100_26330.
  Acetyl-CoA + Oxaloacetate <=> Citrate. Citrate + CoA <=> Acetyl-CoA + H2O + Oxaloacetate (R00351, EC 2.3.3.5). Catalysed by 2-methylcitrate synthase: GCM100_24310.
  Citrate <=> cis-Aconitate. Citrate <=> cis-Aconitate + H2O (R01325, EC 4.2.1.3). Catalysed by aconitate hydratase 2 / 2-methylisocitrate dehydratase: acnB (GCM100_28670).
  cis-Aconitate <=> Isocitrate. Isocitrate <=> cis-Aconitate + H2O (R01900, EC 4.2.1.3). Catalysed by aconitate hydratase 2 / 2-methylisocitrate dehydratase: acnB.
  Formate <=> CO2. Formate + NAD+ <=> H+ + CO2 + NADH (R00519, EC 1.17.1.9). Catalysed by formate dehydrogenase major subunit: fdsA (GCM100_05580); formate dehydrogenase iron-sulfur subunit: fdsB (GCM100_05590); formate dehydrogenase subunit delta: GCM100_05560; formate dehydrogenase subunit gamma: fdsG (GCM100_05600).
  L-Glutamate => L-Glutamine. ATP + L-Glutamate + Ammonia <=> ADP + Orthophosphate + L-Glutamine (R00253, EC 6.3.1.2). Catalysed by glutamine synthetase: GCM100_06740, GCM100_18940, GCM100_22020, glnN (GCM100_28190).
  Acetate => Acetyl-CoA. ATP + Acetate + CoA <=> AMP + Diphosphate + Acetyl-CoA (R00235, EC 6.2.1.1). Catalysed by acetyl-CoA synthetase: GCM100_02660.
  4-Hydroxy-2-oxoglutarate <=> Pyruvate + Glyoxylate (R00470, EC 4.1.3.42). Catalysed by 2-dehydro-3-deoxyphosphogluconate aldolase / (4S)-4-hydroxy-2-oxoglutarate aldolase: eda (GCM100_03580).
  N-Formylderivatives => Formate. Formamide + H2O <=> Formate + Ammonia (R00524, EC 3.5.1.49). Catalysed by formamidase: GCM100_01980.
  N-Formylderivatives => Formate. 10-Formyltetrahydrofolate + H2O <=> Formate + Tetrahydrofolate (R00944, EC 3.5.1.10). Catalysed by formyltetrahydrofolate deformylase: purU (GCM100_07960).
